Vesicle trafficking > post-Golgi trafficking > clathrin coated vesicle (CCV) machinery > AP-5 cargo adaptor complex > large subunit zeta (AP5Z)
Selaginella moellendorffii, MapMan bin assignment (PLAZA 5.0)

Identifier: 22.3.1.6.1
Parent bin: Vesicle trafficking > post-Golgi trafficking > clathrin coated vesicle (CCV) machinery > AP-5 cargo adaptor complex

Genes assigned to this bin (1):
- SMO115G0345
